MapMan bin: Cytoskeleton organisation > microtubular network > microtubule dynamics > microtubule (MT) plus-end-tracking > MT plus-end-tracking protein (GPT)
Species: Triticum turgidum
Database: MapMan bin assignment (PLAZA 5.0)
Identifier: 20.1.5.1.2
Parent bin: Cytoskeleton organisation > microtubular network > microtubule dynamics > microtubule (MT) plus-end-tracking

Genes assigned to this bin (2):
- TRITD1Av1G017850
- TRITD1Bv1G021670
